Organism: Capsicum annuum
Source: MapMan bin assignment (PLAZA 5.0)

Genes assigned to this bin (1):
- CAN.G106.6

MapMan bin: RNA processing > organelle machinery > pre-mRNA splicing > plastidial RNA splicing > group-II intron splicing > splicing factor (PBF2)
Identifier: 16.11.4.1.1.12
Parent bin: RNA processing > organelle machinery > pre-mRNA splicing > plastidial RNA splicing > group-II intron splicing
